Tricarboxylic acid cycle in Helicobacter apodemus

Class: Carbohydrate metabolism. Proteins placed by automatic annotation (unreviewed entries).

Sub-pathway: oxaloacetate from (S)-malate (quinone route)
Step 1 of 1: malate dehydrogenase (quinone) (EC 1.1.5.4). Genes: LS72_008390 (A0A4U8UFV1)
  (S)-malate + a quinone = a quinol + oxaloacetate [RHEA:46012]

Sub-pathway: isocitrate from oxaloacetate
Step 1 of 2: citrate synthase (unknown stereospecificity) (EC 2.3.3.16); citrate (Si)-synthase (EC 2.3.3.1). Genes: LS72_007770 (A0A4U8UEX6), LS72_007830 (A0A4U8UHN9)
  oxaloacetate + acetyl-CoA + H2O = citrate + CoA + H(+) [RHEA:16845]
Step 2 of 2: aconitate hydratase (EC 4.2.1.3); 2-methylisocitrate dehydratase (EC 4.2.1.99). Genes: acnB (LS72_000335, A0A4U8UHI4)
  citrate = D-threo-isocitrate [RHEA:10336]
  (2S,3R)-3-hydroxybutane-1,2,3-tricarboxylate = 2-methyl-cis-aconitate + H2O [RHEA:17941]
